L-arabinan degradation in Plectosphaerella cucumerina

Class: Glycan metabolism. Proteins placed by automatic annotation (unreviewed entries).

Other members. Genes: B0T11DRAFT_289558 (A0A8K0T738), B0T11DRAFT_221466 (A0A8K0TIA8), B0T11DRAFT_87619 (A0A8K0TLY1), B0T11DRAFT_277784 (A0A8K0TM45), B0T11DRAFT_291304 (A0A8K0WZM8)
